A KEGG organism pathway
Organism: Sporomusa aerivorans (Prokaryotes > Bacteria > other Bacillota > Sporomusa)
Genes are placed on KEGG's reference pathway by orthology. The organism may not use every step.
Only part of this genome's gene assignments is listed here.

[Reactions]
* (R)-Methylmalonyl-CoA <=> Succinyl-CoA (R00833, EC 5.4.99.2). Catalysed by methylmalonyl-CoA mutase: mutB (SATMO3_11060).
* Propanoyl phosphate <=> Propanoyl-CoA. Propanoyl-CoA + Orthophosphate <=> Propanoyl phosphate + CoA (R00921, EC 2.3.1.8). Catalysed by putative phosphotransacetylase: pduL_1 (SATMO3_16050), pduL_3 (SATMO3_54790).

The pathway described above: Propanoate metabolism - Sporomusa aerivorans
KEGG pathway saei00640
Class: Metabolism > Carbohydrate metabolism
